Organism: Salegentibacter mishustinae F1, genome GCF_020310005.1 (Bacteroidota); 35 of 67 orthologous groups of one pathway present.

- DusA, tRNA-dihydrouridine synthase (COG0042; EC 1.3.1.91): LDL76_RS05330 (WP_057480883.1, 330 aa)
- MiaA, tRNA A37 N6-isopentenylltransferase MiaA (COG0324; EC 2.5.1.75): LDL76_RS11330 (WP_225571837.1, 307 aa)
- MiaB, tRNA A37 methylthiotransferase MiaB (COG0621; EC 2.8.4.3): LDL76_RS03170 (WP_057482968.1, 481 aa), LDL76_RS11115 (WP_225571804.1, 449 aa), LDL76_RS12695 (WP_225572047.1, 443 aa)
- MiaE, tRNA isopentenyl-2-thiomethyl-A37 hydroxylase MiaE (COG4445): LDL76_RS12185 (WP_225571973.1, 193 aa)
- TsaB, tRNA A37 threonylcarbamoyladenosine modification protein TsaB (COG1214): LDL76_RS03485 (WP_225573312.1, 219 aa)
- TsaC, tRNA A37 threonylcarbamoyladenosine synthetase subunit TsaC/SUA5/YrdC (COG0009; EC 2.7.7.87): LDL76_RS01275 (WP_225572994.1, 206 aa), LDL76_RS10770 (WP_057480174.1, 189 aa)
- TsaD, tRNA A37 threonylcarbamoyltransferase TsaD (COG0533; EC 2.3.1.234): LDL76_RS14400 (WP_225572267.1, 340 aa)
- TsaE, tRNA A37 threonylcarbamoyladenosine biosynthesis protein TsaE (COG0802): LDL76_RS15005 (WP_225572373.1, 134 aa)
- Trm11, tRNA G10 N-methylase Trm11 (COG1041; EC 2.1.1.214): LDL76_RS08895 (WP_225571443.1, 391 aa)
- TrmB, tRNA G46 N7-methylase TrmB (COG0220; EC 2.1.1.33): LDL76_RS06780 (WP_225573833.1, 224 aa)
- TrmD, tRNA G37 N-methylase TrmD (COG0336; EC 2.1.1.228): LDL76_RS00055 (WP_225572798.1, 228 aa)
- MnmA, tRNA U34 2-thiouridine synthase MnmA/TrmU, contains the PP-loop ATPase domain (COG0482; EC 2.8.1.13): LDL76_RS11200 (WP_225571818.1, 396 aa)
- MnmC, tRNA U34 5-methylaminomethyl-2-thiouridine-forming methyltransferase MnmC (COG4121; EC 2.1.1.61): LDL76_RS10130 (WP_225571647.1, 224 aa)
- MnmE, tRNA U34 5-carboxymethylaminomethyl modifying GTPase MnmE/TrmE (COG0486): LDL76_RS16850 (WP_225572697.1, 478 aa)
- MnmG, tRNA U34 5-carboxymethylaminomethyl modifying enzyme MnmG/GidA (COG0445): LDL76_RS05090 (WP_225573550.1, 623 aa)
- PcnB, tRNA nucleotidyltransferase/poly(A) polymerase (COG0617; EC 2.7.7.72): LDL76_RS10765 (WP_225571748.1, 474 aa)
- QueA, S-adenosylmethionine:tRNA-ribosyltransferase-isomerase (queuine synthetase) (COG0809; EC 2.4.99.17): LDL76_RS08440 (WP_173636767.1, 351 aa)
- QueD, 6-pyruvoyl-tetrahydropterin synthase (COG0720; EC 4.1.2.50): LDL76_RS01460 (WP_057482041.1, 136 aa), LDL76_RS04910 (WP_057480958.1, 157 aa)
- QueE, 7-carboxy-7-deazaguanine synthase NrdG/QueE (COG0602; EC:4.3.99.3): LDL76_RS02160 (WP_057482166.1, 210 aa)
- QueG, Epoxyqueuosine reductase QueG (queuosine biosynthesis) (COG1600; EC 1.17.99.6): LDL76_RS03595 (WP_225573328.1, 309 aa)
- SpoU, tRNA G18 (ribose-2'-O)-methylase SpoU (COG0566; EC 2.1.1.34): LDL76_RS02605 (WP_225573165.1, 246 aa), LDL76_RS07425 (WP_225573921.1, 154 aa), LDL76_RS07570 (WP_225573942.1, 188 aa), LDL76_RS09080 (WP_225571470.1, 244 aa), LDL76_RS12870 (WP_225572079.1, 219 aa), LDL76_RS14385 (WP_225572264.1, 173 aa), LDL76_RS17065 (WP_225572734.1, 264 aa)
- TadA, tRNA(Arg) A34 adenosine deaminase TadA (COG0590; EC 3.5.4.33): LDL76_RS03310 (WP_225573284.1, 158 aa), LDL76_RS04440 (WP_225573451.1, 149 aa)
- RluF, tRNA(Tyr)-35 pseudouridylate synthase RluF (COG1187): LDL76_RS02335 (WP_225573148.1, 268 aa), LDL76_RS03305 (WP_225573283.1, 280 aa), LDL76_RS15735 (WP_225572493.1, 191 aa)
- Tgt, Queuine/archaeosine tRNA-ribosyltransferase (COG0343; EC 2.4.2.29): LDL76_RS00155 (WP_225572806.1, 376 aa)
- TilS, tRNA(Ile)-lysidine synthase TilS/MesJ or tRNA-C32 2-thiocytidine synthase TtcA (COG0037; EC 6.3.4.19;EC 2.8.1.-): LDL76_RS16645 (WP_225572655.1, 436 aa)
- Trm4, tRNA-C34 or C48 C5-methylase Trm4/Trm9 (COG0144; EC:2.1.1.229;EC 2.1.1.-): LDL76_RS11750 (WP_225571904.1, 405 aa)
- TrmA, tRNA/tmRNA/rRNA uracil-C5-methylase, TrmA/RlmC/RlmD family (COG2265; EC 2.1.1.35;EC 2.1.1.189;EC 2.1.1.190): LDL76_RS12645 (WP_225574162.1, 469 aa), LDL76_RS14375 (WP_225572263.1, 392 aa)
- CmoB, tRNA-U34 carboxymethyltransferase CmoB (COG0500; EC 2.5.1.-): LDL76_RS00185 (WP_225572812.1, 197 aa), LDL76_RS00770 (WP_225572907.1, 221 aa)
- CmoM, tRNA-U34 5-carboxymethoxyuridine methylase CmoM (COG2227; EC:2.1.1.-): LDL76_RS01655 (WP_225574125.1, 244 aa), LDL76_RS14575 (WP_225572294.1, 239 aa), LDL76_RS17135 (WP_225572747.1, 208 aa)
- TapT, tRNA-U47 aminocarboxypropyltransferase TapT (COG1187; EC:2.5.1.25): LDL76_RS02335 (WP_225573148.1, 268 aa), LDL76_RS03305 (WP_225573283.1, 280 aa), LDL76_RS15735 (WP_225572493.1, 191 aa)
- TrmN6, tRNA1(Val) A37 N6-methylase TrmN6 (COG4123; EC 2.1.1.223): LDL76_RS06830 (WP_225573841.1, 240 aa)
- TrmR, tRNA 5-hydroxyU34 O-methylase TrmR/YrrM (COG4122; EC 2.1.1.-): LDL76_RS01865 (WP_317197735.1, 206 aa), LDL76_RS10345 (WP_225571684.1, 213 aa)
- Trm14, tRNA-G6 N2-methylase Trm14 (COG0116; EC 2.1.1.256): LDL76_RS12630 (WP_225572036.1, 385 aa)
- TruA, tRNA-U38,U39,U40 pseudouridine synthase TruA (COG0101; EC 5.4.99.12): LDL76_RS09275 (WP_225571499.1, 247 aa), LDL76_RS12060 (WP_225571952.1, 263 aa)
- TruB, tRNA-U55 pseudouridine synthase TruB (COG0130; EC 5.4.99.25): LDL76_RS03710 (WP_225573342.1, 237 aa)
Not found in this genome: TcdA (COG1179), Bud32 (COG3642), Pcc1 (COG2892), QueC (COG0603), QueFC (COG0780), CCA1 (COG1746), Cgi121 (COG1617), Gcd14 (COG2519), Pus10 (COG1258), SEN2 (COG1676), SelU (COG2603), Tan1 (COG1818), Thg1 (COG4021), TiaS (COG1571), TmcA (COG1444), TmcAL (COG1323), Trl1 (COG5324), Trm5 (COG2520), Trm7 (COG0293), TrmFO (COG1206), TrmJ (COG0565), Dcm (COG0270), TrmK (COG2384), TrmL (COG0219), TrmO (COG1720), TrmY (COG1901), Trm1 (COG1867), Trm10 (COG2419), TruD (COG0585), Tyw1 (COG0731), Tyw3 (COG1590),  (COG2117)

Pathway or system: tRNA modification.
